IMP biosynthesis via salvage pathway in Geodermatophilus ruber

Class: Purine metabolism. Proteins placed by automatic annotation (unreviewed entries).

Sub-pathway: IMP from hypoxanthine
Step 1 of 1: hypoxanthine phosphoribosyltransferase (EC 2.4.2.8). Genes: SAMN04488085_104205 (A0A1I4D9N9)
  IMP + diphosphate = hypoxanthine + 5-phospho-alpha-D-ribose 1-diphosphate [RHEA:17973]
  GMP + diphosphate = guanine + 5-phospho-alpha-D-ribose 1-diphosphate [RHEA:25424]
